Clusters of the STRING functional association network
Organism: unicellular cyanobacterium

Cobalamin biosynthetic process, and Heme biosynthetic process: GCA_002110465_00038; GCA_002110465_00179; GCA_002110465_00415; GCA_002110465_00464; GCA_002110465_00555; GCA_002110465_01160; GCA_002110465_01200; GCA_002110465_01486; GCA_002110465_01519; GCA_002110465_01668; GCA_002110465_01739; GCA_002110465_01851; GCA_002110465_01983; GCA_002110465_02013; GCA_002110465_02014; GCA_002110465_02016; GCA_002110465_02020; GCA_002110465_02058; GCA_002110465_02085; GCA_002110465_02128; GCA_002110465_02129; GCA_002110465_02130; GCA_002110465_02131; GCA_002110465_02590; GCA_002110465_02804; GCA_002110465_02805; GCA_002110465_02806; GCA_002110465_02947; GCA_002110465_03066; GCA_002110465_03075; GCA_002110465_03182; GCA_002110465_03183; GCA_002110465_03243; GCA_002110465_03342; GCA_002110465_03397; GCA_002110465_03398; GCA_002110465_03476; GCA_002110465_03963; GCA_002110465_03986; GCA_002110465_04558; GCA_002110465_04698; GCA_002110465_04699
Cobalamin biosynthetic process, and Protoporphyrinogen IX metabolic process: GCA_002110465_00038; GCA_002110465_00179; GCA_002110465_00415; GCA_002110465_00464; GCA_002110465_00555; GCA_002110465_01160; GCA_002110465_01200; GCA_002110465_01486; GCA_002110465_01519; GCA_002110465_01851; GCA_002110465_02013; GCA_002110465_02014; GCA_002110465_02016; GCA_002110465_02020; GCA_002110465_02085; GCA_002110465_02590; GCA_002110465_02947; GCA_002110465_03066; GCA_002110465_03075; GCA_002110465_03182; GCA_002110465_03183; GCA_002110465_03243; GCA_002110465_03342; GCA_002110465_03476; GCA_002110465_03963; GCA_002110465_04558; GCA_002110465_04698; GCA_002110465_04699
Cobalamin biosynthetic process: GCA_002110465_00179; GCA_002110465_00464; GCA_002110465_01160; GCA_002110465_01851; GCA_002110465_02013; GCA_002110465_02014; GCA_002110465_02016; GCA_002110465_02085; GCA_002110465_02590; GCA_002110465_03066; GCA_002110465_03075; GCA_002110465_03243; GCA_002110465_03476; GCA_002110465_03963; GCA_002110465_04558; GCA_002110465_04698; GCA_002110465_04699
Cobalamin biosynthetic process: GCA_002110465_00464; GCA_002110465_01851; GCA_002110465_02085; GCA_002110465_02590; GCA_002110465_03066; GCA_002110465_03075; GCA_002110465_03243; GCA_002110465_03476; GCA_002110465_03963; GCA_002110465_04698; GCA_002110465_04699
Tetrapyrrole (Corrin/Porphyrin) Methylases, and Precorrin-8X methylmutase: GCA_002110465_00464; GCA_002110465_02590; GCA_002110465_03066; GCA_002110465_03963; GCA_002110465_04698
Coenzyme A biosynthesis, and Ribosome biogenesis: GCA_002110465_00037; GCA_002110465_00777; GCA_002110465_01216; GCA_002110465_02431; GCA_002110465_03012; GCA_002110465_03822; GCA_002110465_04190; GCA_002110465_04268
Mixed, incl. Cobalamin biosynthesis, and CobB/CobQ-like glutamine amidotransferase domain: GCA_002110465_00179; GCA_002110465_01160; GCA_002110465_02013; GCA_002110465_02014; GCA_002110465_02016; GCA_002110465_04558
Protoporphyrinogen IX metabolic process: GCA_002110465_00415; GCA_002110465_00555; GCA_002110465_01200; GCA_002110465_01486; GCA_002110465_02947
Mixed, incl. Cobalt ion transport, and Cobalt transport protein: GCA_002110465_01668; GCA_002110465_01739; GCA_002110465_01983; GCA_002110465_02058; GCA_002110465_02128; GCA_002110465_02129; GCA_002110465_02130; GCA_002110465_02131; GCA_002110465_02804; GCA_002110465_02805; GCA_002110465_02806; GCA_002110465_03397; GCA_002110465_03398; GCA_002110465_03986
Cobalt ion transport, and Cobalt uptake substrate-specific transmembrane region: GCA_002110465_01983; GCA_002110465_02128; GCA_002110465_02129; GCA_002110465_02130; GCA_002110465_02131; GCA_002110465_02804; GCA_002110465_02805; GCA_002110465_02806
Mixed, incl. Cobalt transport protein, and Monocarboxylic acid transport: GCA_002110465_01668; GCA_002110465_01739; GCA_002110465_02058; GCA_002110465_03397; GCA_002110465_03398; GCA_002110465_03986
Mixed, incl. Oxidoreductase activity, acting on the CH-NH group of donors, NAD or NADP as acceptor, and Nitroreductase family: GCA_002110465_00586; GCA_002110465_00686; GCA_002110465_00687; GCA_002110465_00891; GCA_002110465_01680; GCA_002110465_02230; GCA_002110465_02332; GCA_002110465_02551; GCA_002110465_02559; GCA_002110465_03032; GCA_002110465_03396; GCA_002110465_03483; GCA_002110465_03707; GCA_002110465_04353; GCA_002110465_04355; GCA_002110465_04676
Mixed, incl. Flavin reductase like domain, and Nitroreductase family: GCA_002110465_00891; GCA_002110465_01680; GCA_002110465_02230; GCA_002110465_02551; GCA_002110465_02559; GCA_002110465_03032; GCA_002110465_03396; GCA_002110465_03483; GCA_002110465_04353; GCA_002110465_04355; GCA_002110465_04676
Flavin reductase like domain: GCA_002110465_01680; GCA_002110465_02551; GCA_002110465_04353; GCA_002110465_04355; GCA_002110465_04676
Cytochrome complex assembly, and Tyrosinase activity: GCA_002110465_03768; GCA_002110465_03769; GCA_002110465_03770; GCA_002110465_03771; GCA_002110465_04421; GCA_002110465_04422; GCA_002110465_04507
Mixed, incl. Oxidoreductase activity, acting on a sulfur group of donors, NAD(P) as acceptor, and Protein of unknown function (DUF1499): GCA_002110465_00688; GCA_002110465_01516; GCA_002110465_01572; GCA_002110465_01703; GCA_002110465_01704; GCA_002110465_01944; GCA_002110465_02526; GCA_002110465_02527; GCA_002110465_02529; GCA_002110465_02530; GCA_002110465_02531; GCA_002110465_02914; GCA_002110465_02915; GCA_002110465_03411; GCA_002110465_03412; GCA_002110465_03413; GCA_002110465_03526; GCA_002110465_03529; GCA_002110465_03530; GCA_002110465_03531
Mixed, incl. Oxidoreductase activity, acting on a sulfur group of donors, NAD(P) as acceptor, and Protein of unknown function (DUF1499): GCA_002110465_00688; GCA_002110465_01516; GCA_002110465_01572; GCA_002110465_01703; GCA_002110465_01704; GCA_002110465_01944; GCA_002110465_02914; GCA_002110465_02915; GCA_002110465_03411; GCA_002110465_03412; GCA_002110465_03413; GCA_002110465_03529
Mixed, incl. Oxidoreductase activity, acting on a sulfur group of donors, NAD(P) as acceptor, and Tricarboxylic acid metabolic process: GCA_002110465_00688; GCA_002110465_01944; GCA_002110465_03411; GCA_002110465_03412; GCA_002110465_03413; GCA_002110465_03529
Mixed, incl. Helix-turn-helix domain, and Cellular amide catabolic process: GCA_002110465_02526; GCA_002110465_02527; GCA_002110465_02529; GCA_002110465_02530; GCA_002110465_02531
Mostly uncharacterized, incl. Cyclic nucleotide-monophosphate binding domain, and Cell outer membrane: GCA_002110465_00881; GCA_002110465_00882; GCA_002110465_00883; GCA_002110465_00884; GCA_002110465_00885; GCA_002110465_00886; GCA_002110465_00887; GCA_002110465_00892; GCA_002110465_00893; GCA_002110465_01241; GCA_002110465_01242; GCA_002110465_01243; GCA_002110465_01250; GCA_002110465_01591; GCA_002110465_01592; GCA_002110465_01989; GCA_002110465_02761; GCA_002110465_03133; GCA_002110465_03136; GCA_002110465_04099; GCA_002110465_04101; GCA_002110465_04102; GCA_002110465_04103; GCA_002110465_04105; GCA_002110465_04106; GCA_002110465_04107; GCA_002110465_04108; GCA_002110465_04109; GCA_002110465_04110; GCA_002110465_04111; GCA_002110465_04113; GCA_002110465_04114; GCA_002110465_04116; GCA_002110465_04117; GCA_002110465_04118; GCA_002110465_04119; GCA_002110465_04124; GCA_002110465_04125; GCA_002110465_04645; GCA_002110465_04723
Mostly uncharacterized, incl. Cyclic nucleotide-monophosphate binding domain, and Cell outer membrane: GCA_002110465_00881; GCA_002110465_00882; GCA_002110465_00883; GCA_002110465_00884; GCA_002110465_00885; GCA_002110465_00886; GCA_002110465_00887; GCA_002110465_00892; GCA_002110465_00893; GCA_002110465_01241; GCA_002110465_01242; GCA_002110465_01243; GCA_002110465_01250; GCA_002110465_01989; GCA_002110465_02761; GCA_002110465_04099; GCA_002110465_04101; GCA_002110465_04102; GCA_002110465_04103; GCA_002110465_04111; GCA_002110465_04113; GCA_002110465_04114; GCA_002110465_04116; GCA_002110465_04117; GCA_002110465_04118; GCA_002110465_04119; GCA_002110465_04124; GCA_002110465_04125; GCA_002110465_04645; GCA_002110465_04723
Mixed, incl. Cyclic nucleotide-monophosphate binding domain, and Cell outer membrane: GCA_002110465_00881; GCA_002110465_00882; GCA_002110465_00883; GCA_002110465_00884; GCA_002110465_00885; GCA_002110465_00886; GCA_002110465_00887; GCA_002110465_00892; GCA_002110465_00893; GCA_002110465_01241; GCA_002110465_01242; GCA_002110465_01243; GCA_002110465_01250; GCA_002110465_01989; GCA_002110465_02761; GCA_002110465_04099; GCA_002110465_04101; GCA_002110465_04102; GCA_002110465_04103; GCA_002110465_04118; GCA_002110465_04119; GCA_002110465_04124; GCA_002110465_04125; GCA_002110465_04645; GCA_002110465_04723
Mostly uncharacterized, incl. TonB box, and GMC oxidoreductase: GCA_002110465_00892; GCA_002110465_00893; GCA_002110465_01241; GCA_002110465_01242; GCA_002110465_01243; GCA_002110465_01250; GCA_002110465_01989; GCA_002110465_02761; GCA_002110465_04099; GCA_002110465_04101; GCA_002110465_04102; GCA_002110465_04103; GCA_002110465_04124; GCA_002110465_04125; GCA_002110465_04645
Mixed, incl. TonB box, and GMC oxidoreductase: GCA_002110465_00892; GCA_002110465_00893; GCA_002110465_04099; GCA_002110465_04101; GCA_002110465_04103
Mixed, incl. dUMP metabolic process, and Enoyl-(Acyl carrier protein) reductase: GCA_002110465_01241; GCA_002110465_01250; GCA_002110465_01989; GCA_002110465_02761; GCA_002110465_04645
Mixed, incl. Symport, and Transglycosylase SLT domain: GCA_002110465_00881; GCA_002110465_00882; GCA_002110465_00883; GCA_002110465_00884; GCA_002110465_00885; GCA_002110465_00886; GCA_002110465_00887; GCA_002110465_04118; GCA_002110465_04119; GCA_002110465_04723
Mixed, incl. Symport, and NUDIX domain: GCA_002110465_00881; GCA_002110465_00882; GCA_002110465_00883; GCA_002110465_00884; GCA_002110465_00885
Alkylthioltransferase activity, and HemN C-terminal domain: GCA_002110465_01003; GCA_002110465_01038; GCA_002110465_02707; GCA_002110465_03094; GCA_002110465_03095
Mixed, incl. YceI-like domain, and AhpC/TSA family: GCA_002110465_04111; GCA_002110465_04113; GCA_002110465_04114; GCA_002110465_04116; GCA_002110465_04117
Mixed, incl. Amidase activity, and D-Tyr-tRNA(Tyr) deacylase: GCA_002110465_04105; GCA_002110465_04106; GCA_002110465_04107; GCA_002110465_04108; GCA_002110465_04109; GCA_002110465_04110
Mixed, incl. Potassium ion transport, and Universal stress protein family: GCA_002110465_00014; GCA_002110465_00208; GCA_002110465_00247; GCA_002110465_00648; GCA_002110465_01701; GCA_002110465_01702; GCA_002110465_01762; GCA_002110465_01840; GCA_002110465_01842; GCA_002110465_01885; GCA_002110465_01924; GCA_002110465_01935; GCA_002110465_01941; GCA_002110465_02029; GCA_002110465_02390; GCA_002110465_02391; GCA_002110465_02392; GCA_002110465_02796; GCA_002110465_02798; GCA_002110465_03029; GCA_002110465_03584; GCA_002110465_03585; GCA_002110465_03586; GCA_002110465_03587; GCA_002110465_03588; GCA_002110465_04282; GCA_002110465_04525; GCA_002110465_04592
Mixed, incl. Potassium ion transport, and Sodium ion transmembrane transporter activity: GCA_002110465_00208; GCA_002110465_00247; GCA_002110465_00648; GCA_002110465_01762; GCA_002110465_01885; GCA_002110465_01924; GCA_002110465_01935; GCA_002110465_01941; GCA_002110465_02029; GCA_002110465_02390; GCA_002110465_02391; GCA_002110465_02392; GCA_002110465_02796; GCA_002110465_02798; GCA_002110465_04282; GCA_002110465_04592
Mixed, incl. TrkA-N domain, and Cation transport protein: GCA_002110465_00208; GCA_002110465_01762; GCA_002110465_01885; GCA_002110465_01924; GCA_002110465_01935; GCA_002110465_01941; GCA_002110465_02029; GCA_002110465_02390; GCA_002110465_02391; GCA_002110465_04282; GCA_002110465_04592
TrkA-N domain, and Cation transport protein: GCA_002110465_01885; GCA_002110465_02029; GCA_002110465_02390; GCA_002110465_02391; GCA_002110465_04282; GCA_002110465_04592
Mixed, incl. Universal stress protein family, and 2-oxoglutarate-dependent dioxygenase activity: GCA_002110465_00014; GCA_002110465_01840; GCA_002110465_01842; GCA_002110465_03029; GCA_002110465_03584; GCA_002110465_03585; GCA_002110465_03586; GCA_002110465_03587; GCA_002110465_03588; GCA_002110465_04525
Universal stress protein family: GCA_002110465_00014; GCA_002110465_01842; GCA_002110465_03029; GCA_002110465_03584; GCA_002110465_04525
Mixed, incl. Mechanosensitive ion channel, and Domain of unknown function (DUF389): GCA_002110465_00167; GCA_002110465_00220; GCA_002110465_00525; GCA_002110465_00627; GCA_002110465_00630; GCA_002110465_00631; GCA_002110465_00704; GCA_002110465_00721; GCA_002110465_00731; GCA_002110465_00733; GCA_002110465_01026; GCA_002110465_01053; GCA_002110465_01060; GCA_002110465_01712; GCA_002110465_01720; GCA_002110465_01721; GCA_002110465_01829; GCA_002110465_01897; GCA_002110465_02434; GCA_002110465_02807; GCA_002110465_03229; GCA_002110465_03513; GCA_002110465_03643; GCA_002110465_03645; GCA_002110465_03646; GCA_002110465_03647; GCA_002110465_03648; GCA_002110465_03649; GCA_002110465_03913; GCA_002110465_04486; GCA_002110465_04487; GCA_002110465_04488; GCA_002110465_04489; GCA_002110465_04492; GCA_002110465_04493; GCA_002110465_04494; GCA_002110465_04642; GCA_002110465_04672
Mechanosensitive ion channel, and Domain of unknown function (DUF389): GCA_002110465_00167; GCA_002110465_00220; GCA_002110465_00627; GCA_002110465_00721; GCA_002110465_00731; GCA_002110465_00733; GCA_002110465_01026; GCA_002110465_01053; GCA_002110465_01060; GCA_002110465_01712; GCA_002110465_01829; GCA_002110465_02807; GCA_002110465_03229; GCA_002110465_03513; GCA_002110465_03646; GCA_002110465_03913; GCA_002110465_04492; GCA_002110465_04493; GCA_002110465_04494; GCA_002110465_04672
